One subsystem of phaeogem Ectocarpus subulatus, a genome-scale metabolic model of Ectocarpus subulatus: 4 reactions and 15 genes.

1. very-long-chain 3-hydroxyacyl-CoA dehydratase
   a very-long-chain (3R)-3-hydroxyacyl-CoA → a very-long-chain (2E)-2-enoyl-CoA + H2O  (cytosol)
   Genes: (EsuBft335_11) or (EsuBft1297_16)

2. very-long-chain enoyl-CoA reductase
   a very-long-chain (2E)-2-enoyl-CoA + NADPH + H+ → a very-long-chain 2,3,4-saturated fatty acyl CoA + NADP+  (cytosol)
   Genes: (EsuBft275_20) or (EsuBft307_11)

3. very-long-chain 3-ketoacyl-CoA synthase
   malonyl-CoA + a very-long-chain 2,3,4-saturated fatty acyl CoA → a very-long-chain oxoacyl-CoA + CO2 + CoA  (cytosol)
   Genes: (EsuBft656_3) or (EsuBft249_5) or (EsuBft124_8) or (EsuBft63_20) or (EsuBft955_6) or (EsuBft566_6) or (EsuBft548_7) or (EsuBft955_7)

4. acetoacetyl-CoA reductase
   a very-long-chain oxoacyl-CoA + NADPH + H+ → NADP+ + a very-long-chain (3R)-3-hydroxyacyl-CoA  (cytosol)
   Genes: (EsuBft2049_2) or (EsuBft637_5) or (EsuBft925_7)

Genes: EsuBft335_11, EsuBft1297_16, EsuBft656_3, EsuBft249_5, EsuBft124_8, EsuBft63_20, EsuBft955_6, EsuBft566_6, EsuBft548_7, EsuBft955_7, EsuBft2049_2, EsuBft637_5, EsuBft925_7, EsuBft275_20, EsuBft307_11

Subsystem: very long chain fatty acid biosynthesis I